L-histidine degradation into L-glutamate in Christiangramia aestuarii

Class: Amino-acid degradation. Proteins placed by automatic annotation (unreviewed entries).

Sub-pathway: N-formimidoyl-L-glutamate from L-histidine
Step 1 of 3: histidine ammonia-lyase (EC 4.3.1.3). Genes: hutH (FLP08_09025, A0A7K1LPI4)
  L-histidine = trans-urocanate + NH4(+) [RHEA:21232]
Step 2 of 3: urocanate hydratase (EC 4.2.1.49). Genes: FLP08_05905 (A0A7K1LMY8)
  4-imidazolone-5-propanoate = trans-urocanate + H2O [RHEA:13101]
Step 3 of 3: imidazolonepropionase (EC 3.5.2.7). Genes: hutI (FLP08_13415, A0A7K1LS18)
  4-imidazolone-5-propanoate + H2O = N-formimidoyl-L-glutamate [RHEA:23660]
